MapMan bin: RNA biosynthesis > RNA polymerase III-dependent transcription > regulatory protein (MAF1)
Species: Setaria italica
Database: MapMan bin assignment (PLAZA 5.0)
Identifier: 15.4.7
Parent bin: RNA biosynthesis > RNA polymerase III-dependent transcription

Genes assigned to this bin (1):
- Seita.1G219900
